Organism: Sorghum bicolor
Source: MapMan bin assignment (PLAZA 5.0)

Asparagine (8):
- LOC8062982 (isoaspartyl peptidase/L-asparaginase 1)
- Sobic.005G003200
- LOC8082030 (omega-amidase, chloroplastic)
- LOC8065772 (asparagine synthetase [glutamine-hydrolyzing] 2)
- LOC8079595 (probable isoaspartyl peptidase/L-asparaginase 2)
- LOC8055196 (serine--glyoxylate aminotransferase)
- LOC110430248 (asparagine synthetase [glutamine-hydrolyzing] 1)
- LOC8077325 (omega-amidase, chloroplastic)

Acids (46):
LOC110429673, LOC110429778, LOC110431692, LOC110431801, LOC110431907, LOC110431942, LOC110433044, LOC110435746, LOC110435962, LOC110436221, LOC110437410, LOC8054352, LOC8056085, LOC8056265, LOC8056510, LOC8056874, LOC8057977, LOC8058252, LOC8058459, LOC8059392, LOC8059441, LOC8059635, LOC8059853, LOC8060419, LOC8060610,
LOC8060870, LOC8061103, LOC8062052, LOC8063100, LOC8064048, LOC8064642, LOC8065691, LOC8066591, LOC8066978, LOC8068862, LOC8070125, LOC8072141, LOC8076795, LOC8082580, LOC8083782, LOC8084016, LOC8085061, LOC8085838, LOC8085911, LOC8155324, Sobic.001G357300

MapMan bin: Amino acid metabolism > biosynthesis > aspartate family
Identifier: 4.1.2
Parent bin: Amino acid metabolism > biosynthesis
Child terms with annotated genes: Amino acid metabolism > biosynthesis > aspartate family > asparagine (8); Amino acid metabolism > biosynthesis > aspartate family > aspartate-derived amino acids (46)
